# Protein modification > phosphorylation > STE protein kinase superfamily > protein kinase (MAP3K-MEKK)

Organism: Oryza brachyantha
Source: MapMan bin assignment (PLAZA 5.0)

Genes assigned to this bin (18):
- LOC102703369 (mitogen-activated protein kinase kinase kinase YODA-like)
- LOC102707512 (mitogen-activated protein kinase kinase kinase NPK1-like)
- LOC102708397 (mitogen-activated protein kinase kinase kinase 17-like)
- LOC102708675 (mitogen-activated protein kinase kinase kinase 17-like)
- LOC102708981 (mitogen-activated protein kinase kinase kinase 1-like)
- LOC102710106 (mitogen-activated protein kinase kinase kinase 5-like)
- LOC102718940 (mitogen-activated protein kinase kinase kinase 5-like)
- LOC102719375 (mitogen-activated protein kinase kinase kinase YODA-like)
- OB02G27990
- OB02G40860
- OB02G40870
- OB03G21580
- OB04G15680
- OB04G20600
- OB04G35270
- OB06G22740
- OB09G15800
- OB11G14880

Identifier: 18.4.2.2
Parent bin: Protein modification > phosphorylation > STE protein kinase superfamily
